# RNA processing > RNA modification > thiolation > CTU1-URM1 pathway > CTU1-CTU2 tRNA thiouridylase complex > component CTU2

Organism: Panicum hallii
Source: MapMan bin assignment (PLAZA 5.0)

Genes assigned to this bin (1):
- Pahal.3G479900

Identifier: 16.5.5.1.4.2
Parent bin: RNA processing > RNA modification > thiolation > CTU1-URM1 pathway > CTU1-CTU2 tRNA thiouridylase complex
